One subsystem of Gut microbiome atlas model msp_0861, a genome-scale metabolic model of unclassified Oscillibacter (metagenomic species pangenome msp_0861): 17 reactions.
The model file names no subsystems; reactions are grouped by the subsystem or pathway that their identifiers have in BiGG, VMH, KEGG or MetaCyc, so a group may be only a fragment of its pathway.

1. L-Tyrosine:tRNA(Tyr) ligase (AMP-forming), EC 6.1.1.1
   ATP + H+ + L-Tyrosine + tRNA(Tyr) → PPi + AMP + L-Tyrosyl-tRNA(Tyr)  (cytosol)

2. L-Alanine:tRNA(Ala) ligase (AMP-forming), EC 6.1.1.7
   ATP + L-Alanine + H+ + tRNA(Ala) → PPi + AMP + L-Alanyl-tRNA  (cytosol)

3. L-Arginine:tRNA(Arg) ligase (AMP-forming), EC 6.1.1.19
   ATP + L-Arginine + H+ + tRNA(Arg) → PPi + AMP + L-Arginyl-tRNA  (cytosol)

4. L-Asparagine:tRNA(Asn) ligase (AMP-forming), EC 6.1.1.22
   ATP + H+ + L-Asparagine + tRNA(Asn) → PPi + AMP + Asn-tRNA(Asn)  (cytosol)

5. L-Cysteine:tRNA(Cys) ligase (AMP-forming), EC 6.1.1.16
   ATP + H+ + L-Cysteine + tRNA(Cys) → PPi + AMP + L-Cysteinyl-tRNA(Cys)  (cytosol)

6. L-Glutamine:tRNA(Gln) ligase (AMP-forming), EC 6.1.1.18
   ATP + L-Glutamine + H+ + tRNA(Gln) → PPi + AMP + Gln-tRNA(Gln)  (cytosol)

7. Glycine:tRNA(Gly) ligase (AMP-forming), EC 6.1.1.14
   ATP + Glycine + H+ + tRNA(Gly) → PPi + AMP + Glycyl-tRNA(Gly)  (cytosol)

8. L-Histidine:tRNA(His) ligase (AMP-forming), EC 6.1.1.21
   ATP + H+ + L-Histidine + tRNA(His) → PPi + AMP + L-Histidyl-tRNA(His)  (cytosol)

9. L-Isoleucine:tRNA(Ile) ligase (AMP-forming), EC 6.1.1.5
   ATP + H+ + L-Isoleucine + tRNA(Ile) → PPi + AMP + L-Isoleucyl-tRNA(Ile)  (cytosol)

10. L-Leucine:tRNA(Leu) ligase (AMP-forming), EC 6.1.1.4
   ATP + H+ + L-Leucine + tRNA(Leu) → PPi + AMP + L-Leucyl-tRNA  (cytosol)

11. L-Methionine:tRNAMet ligase (AMP-forming), EC 6.1.1.10
   ATP + L-Methionine + H+ + tRNA(Met) → PPi + AMP + L-Methionyl-tRNA  (cytosol)

12. L-Phenylalanine:tRNA(Ala) ligase (AMP-forming), EC 6.1.1.20
   ATP + L-Phenylalanine + H+ + tRNA(Phe) → PPi + AMP + L-Phenylalanyl-tRNA(Phe)  (cytosol)

13. L-Serine:tRNA(Ser) ligase (AMP-forming), EC 6.1.1.11
   ATP + L-Serine + tRNA(Ser) → PPi + AMP + L-Seryl-tRNA(Ser)  (cytosol)

14. L-Threonine:tRNA(Thr) ligase (AMP-forming), EC 6.1.1.3
   ATP + L-Threonine + tRNA(Thr) → PPi + AMP + L-Threonyl-tRNA(Thr)  (cytosol)

15. L-Tryptophan -tRNA(Trp) ligase (AMP-forming), EC 6.1.1.2
   ATP + L-Tryptophan + H+ + tRNA(Trp) → PPi + AMP + L-Tryptophanyl-tRNA(Trp)  (cytosol)

16. L-Valine:tRNAVal ligase (AMP-forming), EC 6.1.1.9
   ATP + H+ + L-Valine + tRNA(Val) → PPi + AMP + L-Valyl-tRNA(Val)  (cytosol)

17. L-Aspartate:tRNA(Asp) ligase (AMP-forming), EC 6.1.1.12, 6.1.1.23
   ATP + L-Aspartate + H+ + tRNA(Asp) → PPi + AMP + L-Aspartyl-tRNA(Asp)  (cytosol)

Subsystem: Aminoacyl-tRNA biosynthesis